7,8-dihydroneopterin triphosphate biosynthesis in Bradyrhizobium cytisi

Class: Cofactor biosynthesis. Proteins placed by automatic annotation (unreviewed entries).

Sub-pathway: 7,8-dihydroneopterin triphosphate from GTP
Step 1 of 1: GTP cyclohydrolase I (EC 3.5.4.16). Genes: folE (FXB38_07275, A0A5S4WW39)
  GTP + H2O = 7,8-dihydroneopterin 3'-triphosphate + formate + H(+) [RHEA:17473]
